N-acetylmuramate degradation in Corallococcus exiguus

Class: Amino-sugar metabolism. Proteins placed by automatic annotation (unreviewed entries).

Member: N-acetylmuramic acid 6-phosphate etherase (EC 4.2.1.126). Genes: murQ (GTZ93_30310, A0A7X4YEX3)
  N-acetyl-D-muramate 6-phosphate + H2O = N-acetyl-D-glucosamine 6-phosphate + (R)-lactate [RHEA:26410]
